mTOR signaling pathway - Condylostylus longicornis
KEGG pathway clon04150
Organism: Condylostylus longicornis (Eukaryotes > Animals > Insects > Diptera)
Projected from a reference pathway through KEGG orthologs, so not all of it need apply to this organism.
Class: Environmental Information Processing > Signal transduction

[Interactions and regulation (reference wiring, genes placed by orthology)]
- mio group (mio, Nup44A, Wdr24, Wdr59, Sec13, 129607459 [SEH1]) inhibits Iml1/Nprl2/Nprl3.
- Iml1/Nprl2/Nprl3 inhibits RagA-B.
- RagA-B binds RagC-D.
- gb/mnd/JhI-21 binds CD98hc.
- AMP activates AMPKalpha.
- AMPKalpha activates the complex of Tsc1/gig + TBC1d7 by phosphorylation.
- AMPKalpha inhibits Tor by phosphorylation.
- The complex of Tsc1/gig + TBC1d7 inhibits Rheb.
- Rheb activates Tor.
- Tor binds Lst8, raptor and Tti1.
- Tor activates Lpin and S6k by phosphorylation.
- Tor inhibits Atg1 by phosphorylation.
- S6k activates eIF4B and RpS6 by phosphorylation.
- The complex of Lkb1 + Stlk + Mo25 activates AMPKalpha by phosphorylation.
- Vha55 group (Vha55, Vha44, Vha36-3, Vha26, Vha14-1, Vha13, VhaSFD, 129619315 [ATPeV1A], 129616646 [ATPeV1B]) activates Lamtor1 group (Lamtor1, Lamtor2, Lamtor3, Lamtor4, Lamtor5).
- Lamtor1 group activates the complex of RagA-B + RagC-D.
- The complex of RagA-B + RagC-D activates Tor.
- 129606858 [FNIP2] binds BHD.
- The complex of BHD + 129606858 [FNIP2] activates the complex of RagA-B + RagC-D.
- Skp2 inhibits RagA-B by ubiquitination.
- wg group (wg, Wnt5, Wnt6, wntD, Wnt10, 129612946 [WNT4]) activates the complex of fz4 group (fz4, 129605860 [FZD5_8], 129612551 [FZD5_8], 129618893 [FZDN]) + arr.
- The complex of fz4 group + arr activates dsh.
- dsh inhibits 129617515 [GSK3B]/129618533 [GSK3B].
- 129617515 [GSK3B]/129618533 [GSK3B] activates the complex of Tsc1/gig + TBC1d7 by phosphorylation.
- fz4 group binds arr.
- IKKbeta inhibits the complex of Tsc1/gig + TBC1d7 by phosphorylation.
- 129613831 [INS]/129613867 [INS] activates 129614270 [IGF1R].
- 129614270 [IGF1R] activates drk.
- drk activates Sos.
- Sos activates Ras85D.
- Ras85D activates 129608221 [BRAF].
- 129608221 [BRAF] activates Dsor1 by phosphorylation.
- Dsor1 activates rl/129617161 [ERK]/129617313 [ERK] by phosphorylation.
- rl/129617161 [ERK]/129617313 [ERK] activates S6kII by phosphorylation.
- rl/129617161 [ERK]/129617313 [ERK] inhibits the complex of Tsc1/gig + TBC1d7 by phosphorylation.
- S6kII inhibits the complex of Tsc1/gig + TBC1d7 by phosphorylation.
- Pi3K92E/Pi3K21B activates Phosphatidylinositol-3,4,5-trisphosphate.
- Pi3K92E/Pi3K21B activates Tor by phosphorylation.
- Phosphatidylinositol-3,4,5-trisphosphate activates Pdk1.
- Pdk1 activates Akt/129617563 [AKT] by phosphorylation.
- Akt/129617563 [AKT] inhibits the complex of Tsc1/gig + TBC1d7 by phosphorylation.
- Tor binds rictor.
- Tor activates Rho1 and 129615628 [PRKCA] by phosphorylation.
- rictor binds Sin1.

[Genes]
- gb (129610438): large neutral amino acids transporter small subunit 1 [K13780]
- mnd (129615806): Y+L amino acid transporter 2 [K13780]
- JhI-21 (129615918): large neutral amino acids transporter small subunit 1 [K13780]
- CD98hc (129612489): uncharacterized protein LOC129612489 isoform X1 [K06519]
- 129619315: V-type proton ATPase catalytic subunit A [K02145; EC 7.1.2.2]
- Vha55 (129612090): V-type proton ATPase subunit B [K02147]
- 129616646: V-type proton ATPase subunit B-like [K02147]
- Vha44 (129615703): V-type proton ATPase subunit C [K02148]
- Vha36-3 (129611255): V-type proton ATPase subunit D 1 [K02149]
- Vha26 (129612188): V-type proton ATPase subunit E [K02150]
- Vha14-1 (129614530): V-type proton ATPase subunit F [K02151]
- Vha13 (129616253): V-type proton ATPase subunit G [K02152]
- VhaSFD (129605719): V-type proton ATPase subunit H isoform X1 [K02144]
- Lamtor1 (129618441): uncharacterized protein LOC129618441 [K20397]
- Lamtor2 (129616120): ragulator complex protein LAMTOR2 homolog [K20398]
- Lamtor3 (129616482): ragulator complex protein LAMTOR3 homolog [K04370]
- Lamtor4 (129608922): ragulator complex protein LAMTOR4 homolog [K20399]
- Lamtor5 (129607760): ragulator complex protein LAMTOR5 homolog [K16344]
- BHD (129608596): folliculin [K09594]
- 129606858: folliculin-interacting protein 1 [K20401]
- RagA-B (129615678): ras-related GTP-binding protein A [K16185]
- RagC-D (129605746): ras-related GTP-binding protein C [K16186]
- mio (129615540): GATOR complex protein MIOS [K20407]
- 129607459: nucleoporin seh1-like [K14299]
- Nup44A (129612240): nucleoporin seh1 [K14299]
- Wdr24 (129611351): GATOR complex protein WDR24 [K20408]
- Wdr59 (129613168): GATOR complex protein Wdr59 [K20409]
- Sec13 (129609694): protein SEC13 homolog [K14004]
- Iml1 (129607009): GATOR complex protein Iml1 isoform X1 [K20404]
- Nprl2 (129606237): GATOR complex protein NPRL2 [K20405]
- Nprl3 (129609116): GATOR complex protein NPRL3 [K20406]
- Skp2 (129611753): S-phase kinase-associated protein 2 [K03875]
- raptor (129613790): regulatory-associated protein of mTOR [K07204]
- Tor (129608342): serine/threonine-protein kinase Tor [K07203; EC 2.7.11.1]
- Lst8 (129614293): protein LST8 homolog [K08266]
- Tti1 (129614501): uncharacterized protein LOC129614501 [K20403]
- Lpin (129611229): phosphatidate phosphatase LPIN3 isoform X1 [K15728; EC 3.1.3.4]
- Atg1 (129614910): serine/threonine-protein kinase unc-51 [K08269; EC 2.7.11.1]
- 129618215: uncharacterized protein LOC129618215 [K03259]
- 129610052: uncharacterized protein LOC129610052 [K03259]
- eIF4EHP (129611646): eukaryotic translation initiation factor 4E type 2 [K03259]
- 129611709: eukaryotic translation initiation factor 4E1-like [K03259]
- eIF4E4 (129613489): eukaryotic translation initiation factor 4E1 [K03259]
- S6k (129606583): ribosomal protein S6 kinase beta-2 isoform X1 [K04688; EC 2.7.11.1]
- eIF4B (129618469): eukaryotic translation initiation factor 4B isoform X1 [K03258]
- RpS6 (129615144): 40S ribosomal protein S6 [K02991]
- Stlk (129607282): putative serine/threonine-protein kinase STE20-like [K08271]
- Lkb1 (129609799): serine/threonine-protein kinase STK11 isoform X1 [K07298; EC 2.7.11.1]
- Mo25 (129618681): protein Mo25 [K08272]
- AMPKalpha (129611303): 5'-AMP-activated protein kinase catalytic subunit alpha-2 [K07198; EC 2.7.11.31]
- Tsc1 (129614138): hamartin [K07206]
- gig (129613449): tuberin [K07207]
- TBC1d7 (129611704): TBC1 domain family member 7 [K20396]
- Rheb (129616210): GTP-binding protein Rheb homolog [K07208]
- wg (129608912): protein Wnt-1 [K03209]
- 129612946: protein Wnt-1-like [K00408]
- Wnt5 (129614268): protein Wnt-5 [K00444]
- Wnt6 (129608911): protein Wnt-6 [K00445]
- wntD (129612217): wnt inhibitor of Dorsal protein [K00714]
- Wnt10 (129608881): protein Wnt-10a [K01357]
- fz4 (129608903): frizzled-4 [K02354]
- 129605860: frizzled-2-like [K02375]
- 129612551: frizzled-2-like [K02375]
- 129618893: frizzled-3 isoform X1 [K04690]
- arr (129613347): low-density lipoprotein receptor-related protein 6 [K03068]
- dsh (129614697): LOW QUALITY PROTEIN: segment polarity protein dishevelled [K02353]
- 129617515: LOW QUALITY PROTEIN: glycogen synthase kinase-3-like [K03083; EC 2.7.11.26]
- 129618533: protein kinase 3-like isoform X1 [K03083; EC 2.7.11.26]
- IKKbeta (129610885): inhibitor of nuclear factor kappa-B kinase subunit beta isoform X1 [K07209; EC 2.7.11.10]
- 129613831: uncharacterized protein LOC129613831 [K04526]
- 129613867: probable insulin-like peptide 5 [K04526]
- 129614270: insulin-like receptor [K05087; EC 2.7.10.1]
- drk (129613386): growth factor receptor-bound protein 2 isoform X1 [K04364]
- Sos (129606163): protein son of sevenless [K03099]
- Ras85D (129607835): ras-like protein 1 [K07827]
- 129608221: raf homolog serine/threonine-protein kinase Raf [K04365; EC 2.7.11.1]
- Dsor1 (129611365): dual specificity mitogen-activated protein kinase kinase dSOR1 [K04368; EC 2.7.12.2]
- rl (129615110): mitogen-activated protein kinase ERK-A [K04371; EC 2.7.11.24]
- 129617161: uncharacterized protein LOC129617161 [K04371; EC 2.7.11.24]
- 129617313: LOW QUALITY PROTEIN: uncharacterized protein LOC129617313 [K04371; EC 2.7.11.24]
- S6kII (129615035): ribosomal protein S6 kinase 2 beta [K04373; EC 2.7.11.1]
- Pi3K21B (129613108): phosphatidylinositol 3-kinase regulatory subunit alpha [K02649]
- Pi3K92E (129607237): phosphatidylinositol 4,5-bisphosphate 3-kinase catalytic subunit beta isoform [K00922; EC 2.7.1.153]
- Pdk1 (129613550): 3-phosphoinositide-dependent protein kinase 1 isoform X1 [K06276; EC 2.7.11.1]
- Akt (129608186): RAC serine/threonine-protein kinase isoform X1 [K04456; EC 2.7.11.1]
- 129617563: serine/threonine-protein kinase Sgk2-like [K04456; EC 2.7.11.1]
- Sin1 (129611300): stress-activated map kinase-interacting protein 1 [K20410]
- rictor (129613160): rapamycin-insensitive companion of mTOR isoform X1 [K08267]
- Rho1 (129605754): ras-like GTP-binding protein Rho1 isoform X1 [K04513]
- 129615628: protein kinase C, brain isozyme-like isoform X1 [K02677; EC 2.7.11.13]
